Pathway: Terpenoid backbone biosynthesis - Kribbella qitaiheensis
KEGG pathway kqi00900
Organism: Kribbella qitaiheensis (Prokaryotes > Bacteria > Actinomycetota > Kribbella)
Genes are placed on KEGG's reference pathway by orthology. The organism may not use every step.
Class: Metabolism > Metabolism of terpenoids and polyketides

## C10-C20 isoprenoid biosynthesis, bacteria (module M00364, complete in this genome)
(1) Dimethylallyl diphosphate + Isopentenyl diphosphate => Geranyl diphosphate. Dimethylallyl diphosphate + Isopentenyl diphosphate <=> Diphosphate + Geranyl diphosphate (R01658, EC 2.5.1.1). Catalysed by geranylgeranyl diphosphate synthase, type I: F1D05_34780.
(2) Geranyl diphosphate + Isopentenyl diphosphate => trans,trans-Farnesyl diphosphate. Geranyl diphosphate + Isopentenyl diphosphate <=> Diphosphate + trans,trans-Farnesyl diphosphate (R02003, EC 2.5.1.10). Catalysed by geranylgeranyl diphosphate synthase, type I: F1D05_34780.
(3) trans,trans-Farnesyl diphosphate + Isopentenyl diphosphate => Geranylgeranyl diphosphate. trans,trans-Farnesyl diphosphate + Isopentenyl diphosphate <=> Diphosphate + Geranylgeranyl diphosphate (R02061, EC 2.5.1.29). Catalysed by geranylgeranyl diphosphate synthase, type I: F1D05_34780.

## C5 isoprenoid biosynthesis, non-mevalonate pathway (module M00096, partly present)
(1) D-Glyceraldehyde 3-phosphate + Pyruvate <=> 1-Deoxy-D-xylulose 5-phosphate. Pyruvate + D-Glyceraldehyde 3-phosphate <=> 1-Deoxy-D-xylulose 5-phosphate + CO2 (R05636, EC 2.2.1.7). Catalysed by 1-deoxy-D-xylulose-5-phosphate synthase: dxs (F1D05_36900).
(2) 1-Deoxy-D-xylulose 5-phosphate => 2-C-Methyl-D-erythritol 4-phosphate. 2-C-Methyl-D-erythritol 4-phosphate + NADP+ <=> 1-Deoxy-D-xylulose 5-phosphate + NADPH + H+ (R05688, EC 1.1.1.267). Catalysed by 1-deoxy-D-xylulose-5-phosphate reductoisomerase: F1D05_35500.
(3) 2-C-Methyl-D-erythritol 4-phosphate => 4-(Cytidine 5'-diphospho)-2-C-methyl-D-erythritol. 2-C-Methyl-D-erythritol 4-phosphate + CTP <=> 4-(Cytidine 5'-diphospho)-2-C-methyl-D-erythritol + Diphosphate (R05633, EC 2.7.7.60). Catalysed by 2-C-methyl-D-erythritol 4-phosphate cytidylyltransferase: F1D05_25170.
(4) 4-(Cytidine 5'-diphospho)-2-C-methyl-D-erythritol => 2-Phospho-4-(cytidine 5'-diphospho)-2-C-methyl-D-erythritol. 4-(Cytidine 5'-diphospho)-2-C-methyl-D-erythritol + ATP <=> 2-Phospho-4-(cytidine 5'-diphospho)-2-C-methyl-D-erythritol + ADP (R05634, EC 2.7.1.148). Catalysed by 4-diphosphocytidyl-2-C-methyl-D-erythritol kinase: F1D05_12930.
(5) 2-Phospho-4-(cytidine 5'-diphospho)-2-C-methyl-D-erythritol => 2-C-Methyl-D-erythritol 2,4-cyclodiphosphate. Reaction R05637. No gene is listed for this step.
(6) 2-C-Methyl-D-erythritol 2,4-cyclodiphosphate => 1-Hydroxy-2-methyl-2-butenyl 4-diphosphate. 2-C-Methyl-D-erythritol 2,4-cyclodiphosphate + 2 Reduced ferredoxin <=> 1-Hydroxy-2-methyl-2-butenyl 4-diphosphate + H2O + 2 Oxidized ferredoxin (R08689, EC 1.17.7.1). Catalysed by (E)-4-hydroxy-3-methylbut-2-enyl-diphosphate synthase: ispG (F1D05_35510). Alternatively: 1-Hydroxy-2-methyl-2-butenyl 4-diphosphate + H2O + Oxidized flavodoxin <=> 2-C-Methyl-D-erythritol 2,4-cyclodiphosphate + Reduced flavodoxin (R10859, EC 1.17.7.3). Catalysed by (E)-4-hydroxy-3-methylbut-2-enyl-diphosphate synthase: ispG.
(7) 1-Hydroxy-2-methyl-2-butenyl 4-diphosphate => Isopentenyl diphosphate. 1-Hydroxy-2-methyl-2-butenyl 4-diphosphate + 2 Reduced ferredoxin + 2 H+ <=> Isopentenyl diphosphate + 2 Oxidized ferredoxin + H2O (R05884, EC 1.17.7.4). Catalysed by 4-hydroxy-3-methylbut-2-en-1-yl diphosphate reductase: F1D05_12110.
(8) Isopentenyl diphosphate <=> Dimethylallyl diphosphate (R01123, EC 5.3.3.2). Catalysed by isopentenyl-diphosphate Delta-isomerase: F1D05_29180.

## Further reactions
Acetyl-CoA <=> Acetoacetyl-CoA. 2 Acetyl-CoA <=> CoA + Acetoacetyl-CoA (R00238, EC 2.3.1.9). Catalysed by acetyl-CoA C-acetyltransferase: F1D05_03500, F1D05_05125, F1D05_07260, F1D05_30725.
Geranyl diphosphate + Isopentenyl diphosphate => 2-cis,6-trans-Farnesyl diphosphate. Geranyl diphosphate + Isopentenyl diphosphate <=> 2-cis,6-trans-Farnesyl diphosphate + Diphosphate (R08528, EC 2.5.1.68). Catalysed by short-chain Z-isoprenyl diphosphate synthase: F1D05_12240, uppS (F1D05_17600).
2-cis,6-trans-Farnesyl diphosphate => trans,polycis-Polyprenyl diphosphate. 2-cis,6-trans-Farnesyl diphosphate + n Isopentenyl diphosphate <=> n Diphosphate + trans,polycis-Polyprenyl diphosphate (R09731, EC 2.5.1.88). Catalysed by trans,polycis-polyprenyl diphosphate synthase: F1D05_32195.
1-Hydroxy-2-methyl-2-butenyl 4-diphosphate => Dimethylallyl diphosphate. Dimethylallyl diphosphate + 2 Oxidized ferredoxin + H2O <=> 1-Hydroxy-2-methyl-2-butenyl 4-diphosphate + 2 Reduced ferredoxin + 2 H+ (R08210, EC 1.17.7.4). Catalysed by 4-hydroxy-3-methylbut-2-en-1-yl diphosphate reductase: F1D05_12110.

## Modules complete in this genome
C10-C20 isoprenoid biosynthesis, bacteria (M00364)
C10-C20 isoprenoid biosynthesis, archaea (M00365)
